Protein lipoylation via endogenous pathway in Aliirhizobium wenxiniae

Class: Protein modification. Proteins placed by automatic annotation (unreviewed entries).

Sub-pathway: protein N(6)-(lipoyl)lysine from octanoyl-[acyl-carrier-protein]
Step 1 of 2: lipoyl(octanoyl) transferase (EC 2.3.1.181). Genes: lipB (HNQ72_000517, A0A7X0CXZ0)
  octanoyl-[ACP] + L-lysyl-[protein] = N(6)-octanoyl-L-lysyl-[protein] + holo-[ACP] + H(+) [RHEA:17665]
Step 2 of 2: lipoyl synthase (EC 2.8.1.8). Genes: lipA (HNQ72_000566, A0A7W9Y2G3)
  [[Fe-S] cluster scaffold protein carrying a second [4Fe-4S](2+) cluster] + N(6)-octanoyl-L-lysyl-[protein] + 2 oxidized [2Fe-2S]-[ferredoxin] + 2 S-adenosyl-L-methionine + 4 H(+) = [[Fe-S] cluster scaffold protein] + N(6)-[(R)-dihydrolipoyl]-L-lysyl-[protein] + 4 Fe(3+) + 2 hydrogen sulfide + 2 5'-deoxyadenosine + 2 L-methionine + 2 reduced [2Fe-2S]-[ferredoxin] [RHEA:16585]
